Phosphatidylethanolamine biosynthesis in Cynoglossus semilaevis

Class: Phospholipid metabolism. Proteins placed by automatic annotation (unreviewed entries).

Sub-pathway: phosphatidylethanolamine from CDP-diacylglycerol
Step 2 of 2: phosphatidylserine decarboxylase (EC 4.1.1.65). Genes: PISD (A0A3P8X462)
  a 1,2-diacyl-sn-glycero-3-phospho-L-serine + H(+) = a 1,2-diacyl-sn-glycero-3-phosphoethanolamine + CO2 [RHEA:20828]

Not placed at a step:
Other members. Genes: ENSCSEG00000008194.1 (A0A3P8VEB5), ENSCSEG00000011358.1 (A0A3P8VR87)
